Alanine, aspartate and glutamate metabolism - Methanothermobacter wolfeii
KEGG pathway mwo00250
Organism: Methanothermobacter wolfeii (Prokaryotes > Archaea > Methanobacteriota > Methanothermobacter)
Genes are placed on KEGG's reference pathway by orthology. The organism may not use every step.
Class: Metabolism > Amino acid metabolism

## Reactions
L-Glutamate => L-Glutamine. ATP + L-Glutamate + Ammonia <=> ADP + Orthophosphate + L-Glutamine (R00253, EC 6.3.1.2). Catalysed by glutamine synthetase: glnA (MWSIV6_0116).
L-Glutamine => Ammonia + L-Glutamate. L-Glutamine + H2O <=> L-Glutamate + Ammonia (R00256, EC 3.5.1.2, 6.3.5.5). Catalysed by carbamoyl-phosphate synthase large subunit: carB (MWSIV6_1383); carbamoyl-phosphate synthase small subunit: carA (MWSIV6_1384); phosphoribosylformylglycinamidine synthase subunit PurQ / glutaminase: purQ (MWSIV6_0582).
L-Glutamine => Carbamoyl phosphate. 2 ATP + L-Glutamine + HCO3- + H2O <=> 2 ADP + Orthophosphate + L-Glutamate + Carbamoyl phosphate (R00575, EC 6.3.5.5). Catalysed by carbamoyl-phosphate synthase large subunit: carB; carbamoyl-phosphate synthase small subunit: carA.
2-Oxoglutaramate => 2-Oxoglutarate. 2-Oxoglutaramate + H2O <=> 2-Oxoglutarate + Ammonia (R00269, EC 3.5.1.3). Catalysed by omega-amidase: Nit2 (MWSIV6_0344).
L-Glutamine => D-Glucosamine 6-phosphate. L-Glutamine + D-Fructose 6-phosphate <=> L-Glutamate + D-Glucosamine 6-phosphate (R00768, EC 2.6.1.16). Catalysed by glutamine---fructose-6-phosphate transaminase (isomerizing): glmS (MWSIV6_0585).
L-Glutamine => 5-Phosphoribosylamine. 5-Phosphoribosylamine + Diphosphate + L-Glutamate <=> L-Glutamine + 5-Phospho-alpha-D-ribose 1-diphosphate + H2O (R01072, EC 2.4.2.14). Catalysed by amidophosphoribosyltransferase: purF (MWSIV6_1018).
Pyruvate => L-Alanine. L-Alanine + NAD+ + H2O <=> Pyruvate + Ammonia + NADH + H+ (R00396, EC 1.4.1.1). Catalysed by alanine dehydrogenase: ala (MWSIV6_0036).
2-Oxosuccinamate => Oxaloacetate. 2-Oxosuccinamate + H2O <=> Oxaloacetate + Ammonia (R00348, EC 3.5.1.3). Catalysed by omega-amidase: Nit2.
L-Aspartate <=> Oxaloacetate. L-Aspartate + 2-Oxoglutarate <=> Oxaloacetate + L-Glutamate (R00355, EC 2.6.1.1). Catalysed by aspartate aminotransferase: MWSIV6_0426, aat2 (MWSIV6_0231).
L-Aspartate <=> L-Asparagine. ATP + L-Aspartate + L-Glutamine + H2O <=> AMP + Diphosphate + L-Asparagine + L-Glutamate (R00578, EC 6.3.5.4). Catalysed by asparagine synthase (glutamine-hydrolysing): MWSIV6_0799.
L-Aspartate => N6-(1,2-Dicarboxyethyl)-AMP. GTP + IMP + L-Aspartate <=> GDP + Orthophosphate + N6-(1,2-Dicarboxyethyl)-AMP (R01135, EC 6.3.4.4). Catalysed by adenylosuccinate synthase: purA (MWSIV6_0983).
N6-(1,2-Dicarboxyethyl)-AMP => Fumarate. N6-(1,2-Dicarboxyethyl)-AMP <=> Fumarate + AMP (R01083, EC 4.3.2.2). Catalysed by adenylosuccinate lyase: purB (MWSIV6_0077).
L-Aspartate => N-Carbamoyl-L-aspartate. Carbamoyl phosphate + L-Aspartate <=> Orthophosphate + N-Carbamoyl-L-aspartate (R01397, EC 2.1.3.2). Catalysed by aspartate carbamoyltransferase catalytic subunit: pyrB (MWSIV6_1792); aspartate carbamoyltransferase regulatory subunit: pyrI (MWSIV6_1226).
L-Aspartate => N-(L-Arginino)succinate. ATP + L-Citrulline + L-Aspartate <=> AMP + Diphosphate + N-(L-Arginino)succinate (R01954, EC 6.3.4.5). Catalysed by argininosuccinate synthase: argG (MWSIV6_1646).
N-(L-Arginino)succinate => Fumarate. N-(L-Arginino)succinate <=> Fumarate + L-Arginine (R01086, EC 4.3.2.1). Catalysed by argininosuccinate lyase: argH (MWSIV6_0685).
